Organism: Daphnia barbata. Proteins placed by automatic annotation (unreviewed entries).

Sub-pathway: UDP-alpha-D-glucuronate from UDP-alpha-D-glucose
Step 1 of 1: UDP-glucose 6-dehydrogenase (EC 1.1.1.22). Genes: EOG090X03RJ (A0A4Y7M0F1)
  UDP-alpha-D-glucose + 2 NAD(+) + H2O = UDP-alpha-D-glucuronate + 2 NADH + 3 H(+) [RHEA:23596]

Pathway: UDP-alpha-D-glucuronate biosynthesis (nucleotide-sugar biosynthesis) in Daphnia barbata.
